A KEGG organism pathway
Organism: Dendronephthya gigantea (soft corals) (Eukaryotes > Animals > other Eumetazoa > Cnidarians)
The steps and any description are KEGG's general ones. This genome's genes are matched to them by orthology.

[Genes]
  114531006: casein kinase II subunit beta [K03115]
  114532616: casein kinase II subunit alpha'-like [K03097; EC 2.7.11.1]
  114530752: nucleolar protein 6-like isoform X1 [K14544]
  114519222: ribosomal RNA-processing protein 7 homolog A-like [K14545]
  114517406: WD repeat-containing protein 43-like [K14546]
  114532765: U3 small nucleolar RNA-associated protein 4 homolog [K14548]
  114529331: U3 small nucleolar RNA-associated protein 15 homolog [K14549]
  114527050: HEAT repeat-containing protein 1-like isoform X1 [K14550]
  114538121: WD repeat-containing protein 75-like [K14552]
  114525306: U3 small nucleolar RNA-associated protein 18 homolog [K14553]
  114518431: WD repeat-containing protein 36-like [K14554]
  114544364: WD repeat-containing protein 36-like [K14554]
  114528527: transducin beta-like protein 3 [K14555]
  114535411: WD repeat-containing protein 3-like [K14556]
  114519358: U3 small nucleolar RNA-associated protein 6 homolog [K14557]
  114521416: periodic tryptophan protein 2 homolog [K14558]
  114539499: U3 small nucleolar ribonucleoprotein protein MPP10-like [K14559]
  114541707: U3 small nucleolar ribonucleoprotein protein MPP10-like [K14559]
  114544104: U3 small nucleolar ribonucleoprotein protein MPP10-like [K14559]
  114515717: U3 small nucleolar ribonucleoprotein protein IMP3-like [K14560]
  114521778: U3 small nucleolar ribonucleoprotein protein IMP4-like [K14561]
  114531925: rRNA 2'-O-methyltransferase fibrillarin-like [K14563; EC 2.1.1.-]
  114516280: nucleolar protein 56-like [K14564]
  114517583: nucleolar protein 58-like [K14565]
  114541724: NHP2-like protein 1 [K12845]
  114524435: H/ACA ribonucleoprotein complex subunit CBF5-like [K11131; EC 5.4.99.-]
  114539348: H/ACA ribonucleoprotein complex subunit 2-like protein [K11129]
  114540199: H/ACA ribonucleoprotein complex subunit 2-like protein [K11129]
  114526463: H/ACA ribonucleoprotein complex subunit 1-like [K11128]
  114522071: rRNA-processing protein FCF1 homolog [K14566]
  114536026: LOW QUALITY PROTEIN: U3 small nucleolar RNA-associated protein 14 homolog A-like [K14567]
  114518940: ribonuclease 3-like isoform X1 [K03685; EC 3.1.26.3]
  114516755: ribosomal RNA small subunit methyltransferase NEP1-like [K14568; EC 2.1.1.260]
  114527389: ribosome biogenesis protein BMS1 homolog [K14569]
  114519819: LOW QUALITY PROTEIN: RNA cytidine acetyltransferase-like [K14521; EC 2.3.1.-]
  114534139: RNA cytidine acetyltransferase-like isoform X1 [K14521; EC 2.3.1.-]
  114526412: RNA 3'-terminal phosphate cyclase-like protein [K11108]
  114525304: ribonucleases P/MRP protein subunit POP1-like [K01164; EC 3.1.26.5]
  114528092: ribonuclease P protein subunit p38-like [K14523; EC 3.1.26.5]
  114528103: ribonuclease P protein subunit p38-like isoform X1 [K14523; EC 3.1.26.5]
  114523883: ribonuclease P/MRP protein subunit POP5-like [K03537; EC 3.1.26.5]
  114519453: ribonuclease P protein subunit p25-like protein [K14525; EC 3.1.26.5]
  114530266: ribonuclease P protein subunit p30-like [K03539; EC 3.1.26.5]
  114532686: ribonuclease P protein subunit p40-like [K14530; EC 3.1.26.5]
  114519273: uncharacterized exonuclease C637.09-like [K14570; EC 3.1.-.-]
  114526441: putative RNA exonuclease pqe-1 isoform X1 [K14570; EC 3.1.-.-]
  114524777: oligoribonuclease, mitochondrial-like [K13288; EC 3.1.-.-]
  114518166: LOW QUALITY PROTEIN: 5'-3' exoribonuclease 1-like [K12618; EC 3.1.13.-]
  114531593: 5'-3' exoribonuclease 2-like [K12619; EC 3.1.13.-]
  114528681: nucleolar GTP-binding protein 2-like [K14537]
  114533510: guanine nucleotide-binding protein-like 3 homolog [K14538]
  114517179: nuclear valosin-containing protein-like isoform X1 [K14571]
  114519165: midasin-like isoform X1 [K14572]
  114516617: RNA-binding protein 28-like [K14573]
  114516731: RNA-binding protein NOB1-like [K11883]
  114520359: GTP-binding nuclear protein Ran-like [K07936]
  114520443: GTP-binding nuclear protein Ran-like [K07936]
  114520545: GTP-binding nuclear protein Ran-like [K07936]
  114522214: exportin-1-like isoform X1 [K14290]
  114528474: 60S ribosomal export protein NMD3-like [K07562]
  114522222: nuclear RNA export factor 1-like [K14284]
  114527626: NTF2-related export protein 1-like [K14285]
  114516953: eukaryotic translation initiation factor 6 [K03264]
  114532777: eukaryotic translation initiation factor 6-like [K03264]
  114523880: ribosome maturation protein SBDS-like [K14574]
  114529426: elongation factor-like GTPase 1 isoform X1 [K14536; EC 3.6.5.-]
  114521890: large subunit GTPase 1 homolog [K14539; EC 3.6.1.-]
  114521609: ATPase family protein 2 homolog [K14575]
  114540644: ATPase family protein 2 homolog [K14575]
  114521289: adenylate kinase isoenzyme 6-like isoform X1 [K18532; EC 2.7.4.3]
  114528781: serine/threonine-protein kinase RIO1-like [K07178; EC 2.7.11.1]
  114529510: serine/threonine-protein kinase rio2-like [K07179; EC 2.7.11.1]
  114541075: small subunit ribosomal RNA [K01979]
  114544000: small subunit ribosomal RNA [K01979]
  114544207: small subunit ribosomal RNA [K01979]
  114544525: small subunit ribosomal RNA [K01979]
  114544545: small subunit ribosomal RNA [K01979]
  114544790: small subunit ribosomal RNA [K01979]
  114544797: small subunit ribosomal RNA [K01979]
  114544850: small subunit ribosomal RNA [K01979]
  114537317: 5.8S ribosomal RNA [K01986]
  114538310: 5.8S ribosomal RNA [K01986]
  114538986: 5.8S ribosomal RNA [K01986]
  114538987: 5.8S ribosomal RNA [K01986]
  114538988: 5.8S ribosomal RNA [K01986]
  114540161: 5.8S ribosomal RNA [K01986]
  114540942: 5.8S ribosomal RNA [K01986]
  114540944: 5.8S ribosomal RNA [K01986]
  114541073: 5.8S ribosomal RNA [K01986]
  114541074: 5.8S ribosomal RNA [K01986]
  114541396: 5.8S ribosomal RNA [K01986]
  114542436: 5.8S ribosomal RNA [K01986]
  114542752: 5.8S ribosomal RNA [K01986]
  114543568: 5.8S ribosomal RNA [K01986]
  114543854: 5.8S ribosomal RNA [K01986]
  114543856: 5.8S ribosomal RNA [K01986]
  114543996: 5.8S ribosomal RNA [K01986]
  114543999: 5.8S ribosomal RNA [K01986]
  114544091: 5.8S ribosomal RNA [K01986]
  114544206: 5.8S ribosomal RNA [K01986]
  114544523: 5.8S ribosomal RNA [K01986]
  114544524: 5.8S ribosomal RNA [K01986]
  114544539: 5.8S ribosomal RNA [K01986]
  114544541: 5.8S ribosomal RNA [K01986]
  114544544: 5.8S ribosomal RNA [K01986]
  114544702: 5.8S ribosomal RNA [K01986]
  114544703: 5.8S ribosomal RNA [K01986]
  114544789: 5.8S ribosomal RNA [K01986]
  114544795: 5.8S ribosomal RNA [K01986]
  114544796: 5.8S ribosomal RNA [K01986]
  114544849: 5.8S ribosomal RNA [K01986]
  114538311: large subunit ribosomal RNA [K01982]
  114543997: large subunit ribosomal RNA [K01982]
  114544542: large subunit ribosomal RNA [K01982]
  114544546: large subunit ribosomal RNA [K01982]
  114520324: 5S ribosomal RNA [K01981]
  114523887: 5S ribosomal RNA [K01981]
  114526677: 5S ribosomal RNA [K01981]
  114526689: 5S ribosomal RNA [K01981]
  114529197: 5S ribosomal RNA [K01981]
  114529198: 5S ribosomal RNA [K01981]
  114529605: 5S ribosomal RNA [K01981]
  114529606: 5S ribosomal RNA [K01981]
  114529607: 5S ribosomal RNA [K01981]
  114529608: 5S ribosomal RNA [K01981]
  114529609: 5S ribosomal RNA [K01981]
  114529611: 5S ribosomal RNA [K01981]
  114529622: 5S ribosomal RNA [K01981]
  114529634: 5S ribosomal RNA [K01981]
  114529646: 5S ribosomal RNA [K01981]
  114529658: 5S ribosomal RNA [K01981]
  114529665: 5S ribosomal RNA [K01981]
  114529666: 5S ribosomal RNA [K01981]
  114529667: 5S ribosomal RNA [K01981]
  114529668: 5S ribosomal RNA [K01981]
  114529669: 5S ribosomal RNA [K01981]
  114529670: 5S ribosomal RNA [K01981]
  114529671: 5S ribosomal RNA [K01981]
  114529672: 5S ribosomal RNA [K01981]
  114529674: 5S ribosomal RNA [K01981]
  114529675: 5S ribosomal RNA [K01981]
  114529676: 5S ribosomal RNA [K01981]
  114529677: 5S ribosomal RNA [K01981]
  114529678: 5S ribosomal RNA [K01981]
  114529679: 5S ribosomal RNA [K01981]
  114529680: 5S ribosomal RNA [K01981]
  114529681: 5S ribosomal RNA [K01981]
  114529682: 5S ribosomal RNA [K01981]
  114529683: 5S ribosomal RNA [K01981]
  114529684: 5S ribosomal RNA [K01981]
  114529685: 5S ribosomal RNA [K01981]
  114529686: 5S ribosomal RNA [K01981]
  114529687: 5S ribosomal RNA [K01981]
  114529688: 5S ribosomal RNA [K01981]
  114529689: 5S ribosomal RNA [K01981]
  114529690: 5S ribosomal RNA [K01981]
  114529691: 5S ribosomal RNA [K01981]
  114529692: 5S ribosomal RNA [K01981]
  114529693: 5S ribosomal RNA [K01981]
  114529694: 5S ribosomal RNA [K01981]
  114529695: 5S ribosomal RNA [K01981]
  114529696: 5S ribosomal RNA [K01981]
  114529697: 5S ribosomal RNA [K01981]
  114529698: 5S ribosomal RNA [K01981]
  114529699: 5S ribosomal RNA [K01981]
  114529700: 5S ribosomal RNA [K01981]
  114529701: 5S ribosomal RNA [K01981]
  114529702: 5S ribosomal RNA [K01981]
  114529703: 5S ribosomal RNA [K01981]
  114529704: 5S ribosomal RNA [K01981]
  114529705: 5S ribosomal RNA [K01981]
  114529706: 5S ribosomal RNA [K01981]
  114529707: 5S ribosomal RNA [K01981]
  114529708: 5S ribosomal RNA [K01981]
  114529709: 5S ribosomal RNA [K01981]
  114530005: 5S ribosomal RNA [K01981]
  114530006: 5S ribosomal RNA [K01981]
  114530008: 5S ribosomal RNA [K01981]
  114530183: 5S ribosomal RNA [K01981]
  114530824: 5S ribosomal RNA [K01981]
  114534638: 5S ribosomal RNA [K01981]
  114534639: 5S ribosomal RNA [K01981]
  114534640: 5S ribosomal RNA [K01981]
  114534641: 5S ribosomal RNA [K01981]
  114535129: 5S ribosomal RNA [K01981]
  114535130: 5S ribosomal RNA [K01981]
  114535131: 5S ribosomal RNA [K01981]
  114535355: 5S ribosomal RNA [K01981]
  114535356: 5S ribosomal RNA [K01981]
  114535357: 5S ribosomal RNA [K01981]
  114535358: 5S ribosomal RNA [K01981]
  114535359: 5S ribosomal RNA [K01981]
  114535361: 5S ribosomal RNA [K01981]
  114535362: 5S ribosomal RNA [K01981]
  114535363: 5S ribosomal RNA [K01981]
  114535364: 5S ribosomal RNA [K01981]
  114535365: 5S ribosomal RNA [K01981]
  114535366: 5S ribosomal RNA [K01981]
  114535367: 5S ribosomal RNA [K01981]
  114535368: 5S ribosomal RNA [K01981]
  114535369: 5S ribosomal RNA [K01981]
  114535370: 5S ribosomal RNA [K01981]
  114535372: 5S ribosomal RNA [K01981]
  114535373: 5S ribosomal RNA [K01981]
  114535374: 5S ribosomal RNA [K01981]
  114535375: 5S ribosomal RNA [K01981]
  114535376: 5S ribosomal RNA [K01981]
  114535377: 5S ribosomal RNA [K01981]
  114535378: 5S ribosomal RNA [K01981]
  114535379: 5S ribosomal RNA [K01981]
  114535380: 5S ribosomal RNA [K01981]
  114535381: 5S ribosomal RNA [K01981]
  114535391: 5S ribosomal RNA [K01981]
  114535393: 5S ribosomal RNA [K01981]
  114537153: 5S ribosomal RNA [K01981]
  114539752: 5S ribosomal RNA [K01981]
  114539753: 5S ribosomal RNA [K01981]
  114539754: 5S ribosomal RNA [K01981]
  114539755: 5S ribosomal RNA [K01981]
  114539763: 5S ribosomal RNA [K01981]
  114539776: 5S ribosomal RNA [K01981]
  114539785: 5S ribosomal RNA [K01981]
  114539786: 5S ribosomal RNA [K01981]
  114542180: 5S ribosomal RNA [K01981]
  114542181: 5S ribosomal RNA [K01981]
  114542182: 5S ribosomal RNA [K01981]
  114542183: 5S ribosomal RNA [K01981]
  114542184: 5S ribosomal RNA [K01981]
  114542185: 5S ribosomal RNA [K01981]
  114542186: 5S ribosomal RNA [K01981]
  114542187: 5S ribosomal RNA [K01981]
  114542188: 5S ribosomal RNA [K01981]
  114542189: 5S ribosomal RNA [K01981]
  114542190: 5S ribosomal RNA [K01981]
  114542192: 5S ribosomal RNA [K01981]
  114542193: 5S ribosomal RNA [K01981]
  114542194: 5S ribosomal RNA [K01981]
  114542195: 5S ribosomal RNA [K01981]
  114542196: 5S ribosomal RNA [K01981]
  114542197: 5S ribosomal RNA [K01981]
  114542198: 5S ribosomal RNA [K01981]
  114542199: 5S ribosomal RNA [K01981]
  114542200: 5S ribosomal RNA [K01981]
  114542201: 5S ribosomal RNA [K01981]
  114542202: 5S ribosomal RNA [K01981]
  114542203: 5S ribosomal RNA [K01981]
  114542204: 5S ribosomal RNA [K01981]
  114542205: 5S ribosomal RNA [K01981]
  114542208: 5S ribosomal RNA [K01981]
  114542209: 5S ribosomal RNA [K01981]
  114542957: 5S ribosomal RNA [K01981]
  114542958: 5S ribosomal RNA [K01981]
  114542959: 5S ribosomal RNA [K01981]
  114542960: 5S ribosomal RNA [K01981]
  114542961: 5S ribosomal RNA [K01981]
  114542962: 5S ribosomal RNA [K01981]
  114542963: 5S ribosomal RNA [K01981]
  114542965: 5S ribosomal RNA [K01981]
  114542966: 5S ribosomal RNA [K01981]
  114542967: 5S ribosomal RNA [K01981]
  114542968: 5S ribosomal RNA [K01981]
  114542969: 5S ribosomal RNA [K01981]
  114542970: 5S ribosomal RNA [K01981]
  114542971: 5S ribosomal RNA [K01981]
  114542972: 5S ribosomal RNA [K01981]
  114542973: 5S ribosomal RNA [K01981]
  114542974: 5S ribosomal RNA [K01981]
  114542976: 5S ribosomal RNA [K01981]
  114542977: 5S ribosomal RNA [K01981]
  114542978: 5S ribosomal RNA [K01981]
  114542979: 5S ribosomal RNA [K01981]
  114542980: 5S ribosomal RNA [K01981]
  114542981: 5S ribosomal RNA [K01981]
  114542982: 5S ribosomal RNA [K01981]
  114542983: 5S ribosomal RNA [K01981]
  114542984: 5S ribosomal RNA [K01981]
  114542985: 5S ribosomal RNA [K01981]
  114542987: 5S ribosomal RNA [K01981]
  114542988: 5S ribosomal RNA [K01981]
  114542989: 5S ribosomal RNA [K01981]
  114542990: 5S ribosomal RNA [K01981]
  114542991: 5S ribosomal RNA [K01981]
  114542992: 5S ribosomal RNA [K01981]
  114542993: 5S ribosomal RNA [K01981]
  114542994: 5S ribosomal RNA [K01981]
  114542995: 5S ribosomal RNA [K01981]
  114542996: 5S ribosomal RNA [K01981]
  114542998: 5S ribosomal RNA [K01981]
  114542999: 5S ribosomal RNA [K01981]
  114543000: 5S ribosomal RNA [K01981]
  114543001: 5S ribosomal RNA [K01981]
  114543002: 5S ribosomal RNA [K01981]
  114543003: 5S ribosomal RNA [K01981]
  114543004: 5S ribosomal RNA [K01981]
  114543005: 5S ribosomal RNA [K01981]
  114543006: 5S ribosomal RNA [K01981]
  114543007: 5S ribosomal RNA [K01981]
  114543009: 5S ribosomal RNA [K01981]
  114543010: 5S ribosomal RNA [K01981]
  114543011: 5S ribosomal RNA [K01981]
  114543012: 5S ribosomal RNA [K01981]
  114543013: 5S ribosomal RNA [K01981]
  114543014: 5S ribosomal RNA [K01981]
  114543015: 5S ribosomal RNA [K01981]
  114543024: 5S ribosomal RNA [K01981]
  114543036: 5S ribosomal RNA [K01981]
  114543048: 5S ribosomal RNA [K01981]
  114543060: 5S ribosomal RNA [K01981]
  114543072: 5S ribosomal RNA [K01981]
  114543079: 5S ribosomal RNA [K01981]
  114543086: 5S ribosomal RNA [K01981]
  114543098: 5S ribosomal RNA [K01981]
  114543111: 5S ribosomal RNA [K01981]
  114543123: 5S ribosomal RNA [K01981]
  114543135: 5S ribosomal RNA [K01981]
  114543147: 5S ribosomal RNA [K01981]
  114543159: 5S ribosomal RNA [K01981]
  114543160: 5S ribosomal RNA [K01981]
  114543161: 5S ribosomal RNA [K01981]
  114543162: 5S ribosomal RNA [K01981]
  114543164: 5S ribosomal RNA [K01981]
  114543165: 5S ribosomal RNA [K01981]
  114543166: 5S ribosomal RNA [K01981]
  114543167: 5S ribosomal RNA [K01981]
  114543168: 5S ribosomal RNA [K01981]
  114543169: 5S ribosomal RNA [K01981]
  114543170: 5S ribosomal RNA [K01981]
  114543171: 5S ribosomal RNA [K01981]
  114543172: 5S ribosomal RNA [K01981]
  114543173: 5S ribosomal RNA [K01981]
  114543175: 5S ribosomal RNA [K01981]
  114543176: 5S ribosomal RNA [K01981]
  114543177: 5S ribosomal RNA [K01981]
  114543178: 5S ribosomal RNA [K01981]
  114543179: 5S ribosomal RNA [K01981]
  114543180: 5S ribosomal RNA [K01981]
  114543181: 5S ribosomal RNA [K01981]
  114543182: 5S ribosomal RNA [K01981]
  114543183: 5S ribosomal RNA [K01981]
  114543184: 5S ribosomal RNA [K01981]
  114543186: 5S ribosomal RNA [K01981]
  114543187: 5S ribosomal RNA [K01981]
  114543188: 5S ribosomal RNA [K01981]
  114543189: 5S ribosomal RNA [K01981]
  114543190: 5S ribosomal RNA [K01981]
  114543191: 5S ribosomal RNA [K01981]
  114543192: 5S ribosomal RNA [K01981]
  114543193: 5S ribosomal RNA [K01981]
  114543376: 5S ribosomal RNA [K01981]
  114544965: 5S ribosomal RNA [K01981]
  114544966: 5S ribosomal RNA [K01981]
  114544967: 5S ribosomal RNA [K01981]
  114544968: 5S ribosomal RNA [K01981]
  114544969: 5S ribosomal RNA [K01981]
  114544970: 5S ribosomal RNA [K01981]
  114544971: 5S ribosomal RNA [K01981]
  114544972: 5S ribosomal RNA [K01981]
  114544974: 5S ribosomal RNA [K01981]
  114544975: 5S ribosomal RNA [K01981]
  114544976: 5S ribosomal RNA [K01981]
  114544977: 5S ribosomal RNA [K01981]
  114544978: 5S ribosomal RNA [K01981]
  114544979: 5S ribosomal RNA [K01981]
  114544980: 5S ribosomal RNA [K01981]
  114544988: 5S ribosomal RNA [K01981]
  114544994: 5S ribosomal RNA [K01981]
  114544995: 5S ribosomal RNA [K01981]
  114545026: 5S ribosomal RNA [K01981]
  114545027: 5S ribosomal RNA [K01981]
  114545028: 5S ribosomal RNA [K01981]
  114545029: 5S ribosomal RNA [K01981]
  114545030: 5S ribosomal RNA [K01981]
  114545031: 5S ribosomal RNA [K01981]
  114545032: 5S ribosomal RNA [K01981]
  114545033: 5S ribosomal RNA [K01981]
  114545035: 5S ribosomal RNA [K01981]
  114545036: 5S ribosomal RNA [K01981]
  114545037: 5S ribosomal RNA [K01981]
  114545038: 5S ribosomal RNA [K01981]
  114545039: 5S ribosomal RNA [K01981]
  114545040: 5S ribosomal RNA [K01981]
  114545041: 5S ribosomal RNA [K01981]
  114545042: 5S ribosomal RNA [K01981]
  114545043: 5S ribosomal RNA [K01981]
  114545044: 5S ribosomal RNA [K01981]
  114545049: 5S ribosomal RNA [K01981]
  114545057: 5S ribosomal RNA [K01981]
  114545058: 5S ribosomal RNA [K01981]
  114545107: 5S ribosomal RNA [K01981]
  114545108: 5S ribosomal RNA [K01981]
  114545109: 5S ribosomal RNA [K01981]
  114545110: 5S ribosomal RNA [K01981]
  114545114: 5S ribosomal RNA [K01981]
  114545115: 5S ribosomal RNA [K01981]
  114545116: 5S ribosomal RNA [K01981]
  114545117: 5S ribosomal RNA [K01981]
  114523335: small nucleolar RNA U3 [K14483]
  114523341: small nucleolar RNA U3 [K14483]
  114523346: small nucleolar RNA U3 [K14483]
  114531358: small nucleolar RNA U3 [K14483]
  114531359: small nucleolar RNA U3 [K14483]

The pathway described above: Ribosome biogenesis in eukaryotes - Dendronephthya gigantea (soft corals)
KEGG pathway dgt03008
Class: Genetic Information Processing > Translation
